Protein homeostasis > ubiquitin-proteasome system > membrane-associated protein degradation
Zoysia japonica ssp. nagirizaki, MapMan bin assignment (PLAZA 5.0)

Identifier: 19.2.4
Parent bin: Protein homeostasis > ubiquitin-proteasome system
Child terms with annotated genes: Protein homeostasis > ubiquitin-proteasome system > membrane-associated protein degradation > CDC48-NPL4-UFD1 chaperone complex (5); Protein homeostasis > ubiquitin-proteasome system > membrane-associated protein degradation > ER-associated protein degradation (ERAD) (20); Protein homeostasis > ubiquitin-proteasome system > membrane-associated protein degradation > lipid droplet-associated protein degradation (LDAD) (2); Protein homeostasis > ubiquitin-proteasome system > membrane-associated protein degradation > inner nuclear membrane-associated protein degradation (INMAD) (2)

Protein homeostasis > ubiquitin-proteasome system > membrane-associated protein degradation > CDC48-NPL4-UFD1 chaperone complex (5):
- Zjn_sc00002.1.g14150.1.sm.mkhc
- Zjn_sc00023.1.g00870.1.sm.mkhc
- Zjn_sc00021.1.g02740.1.sm.mkhc
- Zjn_sc00020.1.g06480.1.sm.mkhc
- Zjn_sc00055.1.g00400.1.sm.mkhc

Protein homeostasis > ubiquitin-proteasome system > membrane-associated protein degradation > ER-associated protein degradation (ERAD) (20):
Zjn_sc00002.1.g07420.1.sm.mkhc Zjn_sc00003.1.g05980.1.am.mkhc Zjn_sc00004.1.g09580.1.sm.mkhc Zjn_sc00006.1.g00310.1.sm.mkhc Zjn_sc00008.1.g04230.1.sm.mkhc Zjn_sc00009.1.g07130.1.am.mkhc Zjn_sc00010.1.g02110.1.am.mkhc Zjn_sc00013.1.g10270.1.am.mkhc Zjn_sc00014.1.g04020.1.sm.mkhc Zjn_sc00014.1.g10160.1.sm.mkhc Zjn_sc00015.1.g01340.1.sm.mkhc Zjn_sc00018.1.g06820.1.sm.mkhc Zjn_sc00023.1.g02490.1.am.mkhc Zjn_sc00025.1.g04270.1.am.mkhc Zjn_sc00051.1.g02840.1.sm.mkhc Zjn_sc00056.1.g00760.1.sm.mkhc Zjn_sc00069.1.g00570.1.am.mkhc Zjn_sc00093.1.g00880.1.sm.mkhc Zjn_sc00131.1.g00630.1.sm.mkhc Zjn_sc00161.1.g00200.1.am.mkhc

Protein homeostasis > ubiquitin-proteasome system > membrane-associated protein degradation > lipid droplet-associated protein degradation (LDAD) (2):
- Zjn_sc00047.1.g03920.1.sm.mkhc
- Zjn_sc00053.1.g00170.1.sm.mkhc

Protein homeostasis > ubiquitin-proteasome system > membrane-associated protein degradation > inner nuclear membrane-associated protein degradation (INMAD) (2):
Zjn_sc00006.1.g01390.1.sm.mkhc, Zjn_sc00194.1.g00330.1.sm.mkhc
